Peptidoglycan biosynthesis in Scandinavium goeteborgense

Class: Cell wall biogenesis. Proteins placed by automatic annotation (unreviewed entries).

Member: D-alanine--D-alanine ligase (EC 6.3.2.4). Genes: ddl (EC847_11140, A0A4R6EGB9), ddl (EC847_104222, A0A4R6ENQ6)
  2 D-alanine + ATP = D-alanyl-D-alanine + ADP + phosphate + H(+) [RHEA:11224]
Member: UDP-N-acetylmuramate dehydrogenase (EC 1.3.1.98). Genes: murB (EC847_1479, A0A4R6DP32)
  UDP-N-acetyl-alpha-D-muramate + NADP(+) = UDP-N-acetyl-3-O-(1-carboxyvinyl)-alpha-D-glucosamine + NADPH + H(+) [RHEA:12248]
Member: glutamate racemase (EC 5.1.1.3). Genes: murI (EC847_12732, A0A4R6DUF7)
  L-glutamate = D-glutamate [RHEA:12813]
Member: UDP-N-acetylmuramoyl-L-alanine--D-glutamate ligase (EC 6.3.2.9). Genes: murD (EC847_104218, A0A4R6EMM5)
  UDP-N-acetyl-alpha-D-muramoyl-L-alanine + D-glutamate + ATP = UDP-N-acetyl-alpha-D-muramoyl-L-alanyl-D-glutamate + ADP + phosphate + H(+) [RHEA:16429]
Member: UDP-N-acetylglucosamine 1-carboxyvinyltransferase (EC 2.5.1.7). Genes: murA (EC847_106141, A0A4R6EI28)
  phosphoenolpyruvate + UDP-N-acetyl-alpha-D-glucosamine = UDP-N-acetyl-3-O-(1-carboxyvinyl)-alpha-D-glucosamine + phosphate [RHEA:18681]
Member: UDP-N-acetylmuramate--L-alanine ligase (EC 6.3.2.8). Genes: murC (EC847_104221, A0A4R6EL96)
  UDP-N-acetyl-alpha-D-muramate + L-alanine + ATP = UDP-N-acetyl-alpha-D-muramoyl-L-alanine + ADP + phosphate + H(+) [RHEA:23372]
Member: UDP-N-acetylmuramoyl-L-alanyl-D-glutamate--2,6-diaminopimelate ligase (EC 6.3.2.13). Genes: murE (EC847_104215, A0A4R6ELB6)
  UDP-N-acetyl-alpha-D-muramoyl-L-alanyl-D-glutamate + meso-2,6-diaminopimelate + ATP = UDP-N-acetyl-alpha-D-muramoyl-L-alanyl-gamma-D-glutamyl-meso-2,6-diaminopimelate + ADP + phosphate + H(+) [RHEA:23676]
Member: peptidoglycan glycosyltransferase (EC 2.4.99.28). Genes: mrdB (EC847_12046, A0A4R6E1T9), EC847_10844 (A0A4R6EGB3), mtgA (EC847_106159, A0A4R6EKK9), ftsW (EC847_104219, A0A4R6EL86), EC847_104276 (A0A4R6ELG8), EC847_102403 (A0A4V3BPX6)
  [GlcNAc-(1->4)-Mur2Ac(oyl-L-Ala-gamma-D-Glu-L-Lys-D-Ala-D-Ala)](n)-di-trans,octa-cis-undecaprenyl diphosphate + beta-D-GlcNAc-(1->4)-Mur2Ac(oyl-L-Ala-gamma-D-Glu-L-Lys-D-Ala-D-Ala)-di-trans,octa-cis-undecaprenyl diphosphate = [GlcNAc-(1->4)-Mur2Ac(oyl-L-Ala-gamma-D-Glu-L-Lys-D-Ala-D-Ala)](n+1)-di-trans,octa-cis-undecaprenyl diphosphate + di-trans,octa-cis-undecaprenyl diphosphate + H(+) [RHEA:23708]
Member: UDP-N-acetylmuramoyl-tripeptide--D-alanyl-D-alanine ligase (EC 6.3.2.10). Genes: murF (EC847_104216, A0A4V3BPP0)
  D-alanyl-D-alanine + UDP-N-acetyl-alpha-D-muramoyl-L-alanyl-gamma-D-glutamyl-meso-2,6-diaminopimelate + ATP = UDP-N-acetyl-alpha-D-muramoyl-L-alanyl-gamma-D-glutamyl-meso-2,6-diaminopimeloyl-D-alanyl-D-alanine + ADP + phosphate + H(+) [RHEA:28374]
Member: phospho-N-acetylmuramoyl-pentapeptide-transferase (EC 2.7.8.13). Genes: mraY (EC847_104217, A0A4R6EL91)
  UDP-N-acetyl-alpha-D-muramoyl-L-alanyl-gamma-D-glutamyl-meso-2,6-diaminopimeloyl-D-alanyl-D-alanine + di-trans,octa-cis-undecaprenyl phosphate = di-trans,octa-cis-undecaprenyl diphospho-N-acetyl-alpha-D-muramoyl-L-alanyl-D-glutamyl-meso-2,6-diaminopimeloyl-D-alanyl-D-alanine + UMP [RHEA:28386]
Member: undecaprenyldiphospho-muramoylpentapeptide beta-N-acetylglucosaminyltransferase (EC 2.4.1.227). Genes: murG (EC847_104220, A0A4R6EL73)
  di-trans,octa-cis-undecaprenyl diphospho-N-acetyl-alpha-D-muramoyl-L-alanyl-D-glutamyl-meso-2,6-diaminopimeloyl-D-alanyl-D-alanine + UDP-N-acetyl-alpha-D-glucosamine = di-trans,octa-cis-undecaprenyl diphospho-[N-acetyl-alpha-D-glucosaminyl-(1->4)]-N-acetyl-alpha-D-muramoyl-L-alanyl-D-glutamyl-meso-2,6-diaminopimeloyl-D-alanyl-D-alanine + UDP + H(+) [RHEA:31227]
Other members. Genes: EC847_12044 (A0A4R6DZC8), mrdA (EC847_12047, A0A4R6E165), EC847_11314 (A0A4R6EBU8), EC847_11318 (A0A4R6ED00), EC847_11183 (A0A4R6EE09), EC847_10589 (A0A4R6EIG6), ftsI (EC847_104214, A0A4R6EL99), ftsI (EC847_103166, A0A4R6ELY3), EC847_103350 (A0A4R6ENN9), EC847_101590 (A0A4R6EXU7), EC847_101696 (A0A4R6EY40), murJ (EC847_101491, A0A4R6EYX6), EC847_101717 (A0A4R6EZJ2), EC847_101444 (A0A4R6EZY4)
